AGORA2 Acinetobacter pittii AP 882: Lipopolysaccharide biosynthesis
Organism: Acinetobacter pittii AP 882
30 reactions and 11 genes.

- D-Arabinose 5-phosphate + H2O + Phosphoenolpyruvate <=> 3-Deoxy-D-manno-octulosonate 8-phosphate + phosphate in the cytosol. 3-deoxy-D-manno-octulosonic-acid 8-phosphate synthease, reversible (EC 2.5.1.55), encoded by Acinetobacter_pittii_AP_882__.RAST.CDS.3057.
- H2O + 3-Deoxy-D-manno-octulosonate 8-phosphate => 3-Deoxy-D-manno-2-octulosonate + phosphate in the cytosol. 3-deoxy-manno-octulosonate-8-phosphatase (EC 3.1.3.45), encoded by Acinetobacter_pittii_AP_882__.RAST.CDS.2312.
- CTP + 3-Deoxy-D-manno-2-octulosonate => CMP-3-deoxy-D-manno-octulosonate + Diphosphate in the cytosol. 3-deoxy-manno-octulosonate cytidylyltransferase (EC 2.7.7.38), encoded by Acinetobacter_pittii_AP_882__.RAST.CDS.2676.
- CMP-3-deoxy-D-manno-octulosonate + KDO-lipid IV(A) <=> CMP + H+ + KDO(2)-lipid IV(A) in the cytosol. 3-deoxy-D-manno-octulosonic acid transferase (EC 2.4.99.13), no gene assigned.
- Dodecanoyl-ACP (n-C12:0ACP) + KDO(2)-lipid IV(A) => acyl carrier protein + KDO(2)-lipid IV(A) with laurate in the cytosol. Endotoxin Synthesis (lauroyl transferase) (EC 2.3.1.-), encoded by Acinetobacter_pittii_AP_882__.RAST.CDS.1458 or Acinetobacter_pittii_AP_882__.RAST.CDS.2278 or Acinetobacter_pittii_AP_882__.RAST.CDS.18.
- KDO(2)-lipid IV(A) with laurate + Myristoyl-ACP (n-C14:0ACP) => acyl carrier protein + KDO(2)-lipid (A) in the cytosol. Endotoxin Synthesis (myristoyl transferase) (EC 2.3.1.-), no gene assigned.
- ADP-L-glycero-D-manno-heptose + KDO(2)-lipid (A) => ADP + H+ + heptosyl-kdo2-lipidA in the cytosol. heptosyltransferase I (LPS core synthesis) (EC 2.4.1.-), no gene assigned.
- ADP-L-glycero-D-manno-heptose + heptosyl-kdo2-lipidA => ADP + H+ + heptosyl-heptosyl-kdo2-lipidA in the cytosol. heptosyltransferase II (LPS core synthesis) (EC 2.4.1.-), no gene assigned.
- ATP + heptosyl-heptosyl-kdo2-lipidA => ADP + H+ + phospho-heptosyl-heptosyl-kdo2-lipidA in the cytosol. LPS heptose kinase I (LPS core synthesis) (EC 2.7.1.166), no gene assigned.
- ADP-L-glycero-D-manno-heptose + phospho-heptosyl-heptosyl-kdo2-lipidA => ADP + H+ + heptosyl-phospho-heptosyl-heptosyl-kdo2-lipidA in the cytosol. heptosyltransferase III (LPS core synthesis) (EC 2.4.1.-), no gene assigned.
- ATP + heptosyl-phospho-heptosyl-heptosyl-kdo2-lipidA => ADP + H+ + phospho-heptosyl-phospho-heptosyl-heptosyl-kdo2-lipidA in the cytosol. LPS heptose kinase II (LPS core synthesis) (EC 2.7.1.167), no gene assigned.
- CMP-3-deoxy-D-manno-octulosonate + phospho-heptosyl-phospho-heptosyl-heptosyl-kdo2-lipidA => CMP + H+ + kdo-phospho-heptosyl-phospho-heptosyl-heptosyl-kdo2-lipidA in the cytosol. 3-deoxy-D-manno-octulosonic acid transferase III (LPS core biosynthesis) (EC 2.4.99.12), no gene assigned.
- dTDP-L-rhamnose + kdo-phospho-heptosyl-phospho-heptosyl-heptosyl-kdo2-lipidA => dTDP + H+ + inner core oligosaccharide lipid A (E coli) in the cytosol. rhamnosyltransferase I (LPS core biosynthesis) (EC 2.4.1.-), no gene assigned.
- inner core oligosaccharide lipid A (E coli) + UDPglucose => glucosyl-inner core oligosaccharide lipid A + H+ + UDP in the cytosol. glucosyltransferase I (LPS core synthesis) (EC 2.4.1.-), no gene assigned.
- glucosyl-inner core oligosaccharide lipid A + UDPglucose => galactosyl-glucosyl-inner core oligosaccharide lipid A + H+ + UDP in the cytosol. galactosyltransferase I (LPS core synthesis) (EC 2.4.1.-), no gene assigned.
- galactosyl-glucosyl-inner core oligosaccharide lipid A + UDPglucose => glucosyl-galactosyl-glucosyl-inner core oligosaccharide lipid A + H+ + UDP in the cytosol. glucosyltransferase II (LPS core synthesis) (EC 2.4.1.-), no gene assigned.
- glucosyl-galactosyl-glucosyl-inner core oligosaccharide lipid A + UDPglucose => glucosyl-glucosyl-galactosyl-glucosyl-inner core oligosaccharide lipid A + H+ + UDP in the cytosol. glucosyltransferase III (LPS core synthesis) (EC 2.4.1.-), no gene assigned.
- ADP-L-glycero-D-manno-heptose + glucosyl-glucosyl-galactosyl-glucosyl-inner core oligosaccharide lipid A => ADP + core oligosaccharide lipid A + H+ in the cytosol. heptosyltransferase IV (LPS core synthesis) (EC 2.4.1.56), no gene assigned.
- CMP-3-deoxy-D-manno-octulosonate + 2,3,23-Tetrakis(beta-hydroxymyristoyl)-D-glucosaminyl-1,6-beta-D-glucosamine 1,4-bisphosphate => CMP + H+ + KDO-lipid IV(A) in the cytosol. 3-deoxy-D-manno-octulosonic acid transferase (EC 2.4.99.12), no gene assigned.
- Sedoheptulose 7-phosphate <=> D-Glycero-D-manno-heptose 7-phosphate in the cytosol. sedoheptulose 7-phosphate isomerase (reversible) (EC 5.3.1.-), no gene assigned.
- ATP + D-Glycero-D-manno-heptose 7-phosphate => ADP + D-Glycero-D-manno-heptose 1,7-bisphosphate + H+ in the cytosol. D-glycero-D-manno-heptose 7-phosphate kinase (EC 2.7.1.167, 2.7.7.70), no gene assigned.
- D-Glycero-D-manno-heptose 1,7-bisphosphate + H2O => D-Glycero-D-manno-heptose 1-phosphate + phosphate in the cytosol. D-glycero-D-manno-heptose 1,7-bisphosphate phosphatase (EC 3.1.3.82, 3.1.3.83), no gene assigned.
- ATP + D-Glycero-D-manno-heptose 1-phosphate + H+ => ADP-D-glycero-D-manno-heptose + Diphosphate in the cytosol. D-glycero-D-manno-hepose 1-phosphate adenyltransferase (EC 2.7.1.167, 2.7.7.70), no gene assigned.
- ADP-D-glycero-D-manno-heptose => ADP-L-glycero-D-manno-heptose in the cytosol. ADP-D-glycero-D-manno-heptose epimerase (EC 5.1.3.20), no gene assigned.
- dTDP-4-dehydro-6-deoxy-L-mannose(2-) + H+ + NADPH <=> dTDP-L-rhamnose + NADP+ in the cytosol. dTDP-4-dehydrorhamnose reductase, reversible (EC 1.1.1.133), no gene assigned.
- H2O + UDP-3-O-(3-hydroxytetradecanoyl)-N-acetylglucosamine => Acetate + UDP-3-O-(3-hydroxytetradecanoyl)-D-glucosamine in the cytosol. UDP-3-O-acetylglucosamine deacetylase (EC 3.5.1.108), encoded by Acinetobacter_pittii_AP_882__.RAST.CDS.813.
- (R)-3-Hydroxytetradecanoyl-[acyl-carrier protein] + UDP-3-O-(3-hydroxytetradecanoyl)-D-glucosamine => acyl carrier protein + H+ + UDP-2,3-bis(3-hydroxytetradecanoyl)glucosamine in the cytosol. UDP-3-O-(3-hydroxymyristoyl)glucosamine acyltransferase (EC 2.3.1.191), encoded by Acinetobacter_pittii_AP_882__.RAST.CDS.3134.
- 2,3-Bis(3-hydroxytetradecanoyl)-beta-D-glucosaminyl 1-phosphate + UDP-2,3-bis(3-hydroxytetradecanoyl)glucosamine => H+ + Lipid A Disaccharide + UDP in the cytosol. Lipid A disaccaride synthase (EC 2.4.1.182), encoded by Acinetobacter_pittii_AP_882__.RAST.CDS.2757.
- ATP + Lipid A Disaccharide => ADP + H+ + 2,3,23-Tetrakis(beta-hydroxymyristoyl)-D-glucosaminyl-1,6-beta-D-glucosamine 1,4-bisphosphate in the cytosol. Tetraacyldisaccharide 4kinase (EC 2.7.1.130), encoded by Acinetobacter_pittii_AP_882__.RAST.CDS.2675.
- H2O + UDP-2,3-bis(3-hydroxytetradecanoyl)glucosamine => 2 H+ + 2,3-Bis(3-hydroxytetradecanoyl)-beta-D-glucosaminyl 1-phosphate + UMP in the cytosol. UDP-sugar hydrolase (EC 3.6.1.45), encoded by Acinetobacter_pittii_AP_882__.RAST.CDS.3291.

Genes: Acinetobacter_pittii_AP_882__.RAST.CDS.1458, Acinetobacter_pittii_AP_882__.RAST.CDS.2278, Acinetobacter_pittii_AP_882__.RAST.CDS.18, Acinetobacter_pittii_AP_882__.RAST.CDS.2676, Acinetobacter_pittii_AP_882__.RAST.CDS.2312, Acinetobacter_pittii_AP_882__.RAST.CDS.3057, Acinetobacter_pittii_AP_882__.RAST.CDS.2757, Acinetobacter_pittii_AP_882__.RAST.CDS.2675, Acinetobacter_pittii_AP_882__.RAST.CDS.3134, Acinetobacter_pittii_AP_882__.RAST.CDS.813, Acinetobacter_pittii_AP_882__.RAST.CDS.3291